Fructose and mannose metabolism in Eggerthella lenta 326I6NA
Subsystem of AGORA2 Eggerthella lenta 326I6NA, a genome-scale metabolic model of Eggerthella lenta 326I6NA, version 2.01. It holds 7 reactions and 14 genes.

- ATP + Erythritol <-> ADP + D-Erythritol 4-phosphate in the cytosol. ATP:erythritol 4-phosphotransferase, encoded by Eggerthella_lenta_326I6NA.CDS.3341 or Eggerthella_lenta_326I6NA.CDS.3341_CDS.
- D-Fructose 1-phosphate <-> Dihydroxyacetone phosphate + D-Glyceraldehyde in the cytosol. D-Fructose 1-Phosphate D-Glyceraldehyde-3-Phosphate-Lyase (EC 4.1.2.13), encoded by Eggerthella_lenta_326I6NA.CDS.2093_CDS or Eggerthella_lenta_326I6NA.CDS.2093.
- L-Rhamnulose 1-phosphate <-> Dihydroxyacetone phosphate + (S)-lactaldehyde in the cytosol. Rhamnulose-1-phosphate aldolase (EC 4.1.2.19), encoded by Eggerthella_lenta_326I6NA.CDS.2933 or Eggerthella_lenta_326I6NA.CDS.2933_CDS.
- beta-D-fructofuranose 2,6-bisphosphate(4-) + H2O -> D-Fructose 6-phosphate + phosphate in the cytosol. Fructose-2, 6-Bisphosphate 2-Phosphatase (EC 3.1.3.46), encoded by Eggerthella_lenta_326I6NA.CDS.1977_CDS or Eggerthella_lenta_326I6NA.CDS.1977.
- NAD+ + D-Sorbitol 6-phosphate <-> D-Fructose 6-phosphate + H+ + NADH in the cytosol. sorbitol-6-phosphate dehydrogenase (EC 1.1.1.140), encoded by (Eggerthella_lenta_326I6NA.CDS.29_CDS or Eggerthella_lenta_326I6NA.CDS.29) or (Eggerthella_lenta_326I6NA.CDS.29_CDS or Eggerthella_lenta_326I6NA.CDS.29).
- H2O + NAD+ + Salicylaldehyde <-> 2 H+ + NADH + Salicylic acid, o-Hydroxybenzoic acid in the cytosol. salicylaldehyde:NAD+ oxidoreductase, encoded by Eggerthella_lenta_326I6NA.CDS.1036 or Eggerthella_lenta_326I6NA.CDS.1036_CDS.
- D-glucose <-> D-Fructose in the cytosol. xylose isomerase (EC 5.3.1.5), encoded by Eggerthella_lenta_326I6NA.CDS.3071 or Eggerthella_lenta_326I6NA.CDS.3071_CDS.